L-methionine biosynthesis via de novo pathway in Nitrospira lenta

Class: Amino-acid biosynthesis. Proteins placed by automatic annotation (unreviewed entries).

Sub-pathway: L-homoserine from L-aspartate
Step 1 of 3: aspartate kinase (EC 2.7.2.4). Genes: lysC (NITLEN_20512, A0A330L6R8)
  L-aspartate + ATP = 4-phospho-L-aspartate + ADP [RHEA:23776]
Step 2 of 3: aspartate-semialdehyde dehydrogenase (EC 1.2.1.11). Genes: asd (NITLEN_10492, A0A330L905)
  L-aspartate 4-semialdehyde + phosphate + NADP(+) = 4-phospho-L-aspartate + NADPH + H(+) [RHEA:24284]
Step 3 of 3: homoserine dehydrogenase (EC 1.1.1.3). Genes: hom (NITLEN_20508, A0A330L4W3)
  L-homoserine + NADP(+) = L-aspartate 4-semialdehyde + NADPH + H(+) [RHEA:15761]

Sub-pathway: L-methionine from L-homocysteine (MetH route)
Step 1 of 1: methionine synthase (EC 2.1.1.13). Genes: metH (NITLEN_30311, A0A330L7U1)
  (6S)-5-methyl-5,6,7,8-tetrahydrofolate + L-homocysteine = (6S)-5,6,7,8-tetrahydrofolate + L-methionine [RHEA:11172]
